# Sulfur relay system - Caldichromatium japonicum
KEGG pathway cjap04122
Organism: Caldichromatium japonicum (Prokaryotes > Bacteria > other Gammaproteobacteria > Caldichromatium)
Derived from the reference map by orthology, which does not show that the pathway is active here.
Class: Genetic Information Processing > Folding, sorting and degradation

Interactions and regulation (reference wiring, genes placed by orthology):
* Key: -> activation, -| inhibition, => induced expression, =| repressed expression, --- binding, -+- dissociation, ..> indirect effect, -/- lost interaction, ... state change.
* nifS -> GWK36_03050 [TST]
* nifS -> GWK36_12985 [tusA]
* GWK36_12985 [tusA] -> tusD
* tusD -> tusC
* moaD --- GWK36_10910 [moeB]
* moaD -> moaE
* nifS -> GWK36_10910 [moeB]
* dsrH -> tusC

Genes:
* nifS (GWK36_11970): cysteine desulfurase NifS [K04487; EC 2.8.1.7]
* GWK36_03050: sulfurtransferase [K01011; EC 2.8.1.1, 2.8.1.2]
* GWK36_12985: sulfurtransferase TusA family protein [K04085; EC 2.8.1.-]
* dsrH (GWK36_02310): sulfurtransferase complex subunit TusB [K07237]
* tusC (GWK36_02305): sulfurtransferase complex subunit TusC [K07236]
* tusD (GWK36_02300): sulfurtransferase complex subunit TusD [K07235; EC 2.8.1.-]
* mnmA (GWK36_14480): tRNA 2-thiouridine(34) synthase MnmA [K00566; EC 2.8.1.13]
* moaE (GWK36_10365): molybdopterin synthase catalytic subunit MoaE [K03635; EC 2.8.1.12]
* moaA (GWK36_03055): GTP 3',8-cyclase MoaA [K03639; EC 4.1.99.22]
* moaD (GWK36_13810): molybdopterin converting factor subunit 1 [K03636]
* GWK36_10910: molybdopterin-synthase adenylyltransferase MoeB [K21029; EC 2.7.7.80]
* moaC (GWK36_01425): cyclic pyranopterin monophosphate synthase MoaC [K03637; EC 4.6.1.17]
* moaB (GWK36_13800): molybdenum cofactor biosynthesis protein B [K03638; EC 2.7.7.75]
* thiS (GWK36_12225): sulfur carrier protein ThiS [K03154]
